Organism: Zea mays
Source: MapMan bin assignment (PLAZA 5.0)

Base-exchange pathway (9):
LOC100191625, LOC100216715, LOC100283193, LOC103634768, LOC109939320, Zm00001eb103650, Zm00001eb294100, Zm00001eb335270, Zm00001eb371470

MapMan bin: Lipid metabolism > glycerolipid biosynthesis > phosphatidylserine
Identifier: 5.2.6
Parent bin: Lipid metabolism > glycerolipid biosynthesis
Child terms with annotated genes: Lipid metabolism > glycerolipid biosynthesis > phosphatidylserine > base-exchange pathway (9)
